L-tryptophan degradation via kynurenine pathway in Paracoccus methylarcula

Class: Amino-acid degradation. Proteins placed by automatic annotation (unreviewed entries).

Sub-pathway: L-kynurenine from L-tryptophan
Step 1 of 2: tryptophan 2,3-dioxygenase (EC 1.13.11.11). Genes: kynA (A7A09_000870, A0A422R1A2)
  L-tryptophan + O2 = N-formyl-L-kynurenine [RHEA:24536]
